# Mismatch repair - Chryseobacterium nakagawai
KEGG pathway cnk03430
Organism: Chryseobacterium nakagawai (Prokaryotes > Bacteria > Bacteroidota > Chryseobacterium)
Derived from the reference map by orthology, which does not show that the pathway is active here.
Class: Genetic Information Processing > Replication and repair

[Genes]
* mutS (EG343_14405): DNA mismatch repair protein MutS [K03555]
* EG343_07110: DNA mismatch repair protein MutS [K07456]
* mutL (EG343_13660): DNA mismatch repair endonuclease MutL [K03572]
* EG343_19050: ATP-dependent DNA helicase [K03657; EC 5.6.2.4]
* EG343_04060: hypothetical protein [K03601; EC 3.1.11.6]
* recJ (EG343_16670): single-stranded-DNA-specific exonuclease RecJ [K07462; EC 3.1.-.-]
* ssb (EG343_02930): single-stranded DNA-binding protein [K03111]
* ssb (EG343_03765): single-stranded DNA-binding protein [K03111]
* ssb (EG343_05705): single-stranded DNA-binding protein [K03111]
* EG343_14665: DNA polymerase III subunit alpha [K02337; EC 2.7.7.7]
* EG343_22465: DNA polymerase III subunit alpha [K02337; EC 2.7.7.7]
* dnaN (EG343_04670): DNA polymerase III subunit beta [K02338; EC 2.7.7.7]
* dnaX (EG343_25295): DNA polymerase III subunit gamma/tau [K02343; EC 2.7.7.7]
* holA (EG343_24025): DNA polymerase III subunit delta [K02340; EC 2.7.7.7]
* EG343_06870: DNA polymerase III subunit delta' [K02341; EC 2.7.7.7]
* EG343_02785: DNA polymerase III subunit epsilon [K02342; EC 2.7.7.7]
* EG343_08990: 3'-5' exonuclease [K02342; EC 2.7.7.7]
* EG343_13180: 3'-5' exonuclease [K02342; EC 2.7.7.7]
* ligA (EG343_19630): NAD-dependent DNA ligase LigA [K01972; EC 6.5.1.2]
